A KEGG organism pathway
Organism: Phormidium yuhuli (Prokaryotes > Bacteria > Cyanobacteriota > Phormidium)
Projected from a reference pathway through KEGG orthologs, so not all of it need apply to this organism.
Only part of this genome's gene assignments is listed here.

Genes
* secA (NEA10_15385): preprotein translocase subunit SecA [K03070; EC 7.4.2.8]
* secD (NEA10_19270): preprotein translocase subunit SecD [K03072]
* secE (NEA10_04995): preprotein translocase subunit SecE [K03073]
* secF (NEA10_19265): preprotein translocase subunit SecF [K03074]
* secG (NEA10_04550): preprotein translocase subunit SecG [K03075]
* secY (NEA10_03885): preprotein translocase subunit SecY [K03076]
* ffh (NEA10_10915): signal recognition particle protein [K03106; EC 3.6.5.4]
* ftsY (NEA10_04275): fused signal recognition particle receptor [K03110]
* tatC (NEA10_14560): sec-independent protein translocase protein TatC [K03118]
* yidC (NEA10_01685): YidC/Oxa1 family membrane protein insertase [K03217]

Name of this pathway: Bacterial secretion system - Phormidium yuhuli
KEGG pathway pyh03070
Class: Environmental Information Processing > Membrane transport
